Organism: Malus domestica
Source: MapMan bin assignment (PLAZA 5.0)

Genes assigned to this bin (4):
MD17G1175900, MD15G1061100, MD15G1204200, MD09G1195300

MapMan bin: Lipid metabolism > glycerolipid biosynthesis > phosphatidylcholine > choline homeostasis > phosphocholine phosphatase
Identifier: 5.2.5.5.1
Parent bin: Lipid metabolism > glycerolipid biosynthesis > phosphatidylcholine > choline homeostasis
